Clusters of the STRING functional association network
Organism: Paraprevotella xylaniphila YIT 11841

Mixed, incl. LSM domain superfamily, and Acetyltransferase (GNAT) family: EGG54316.1, EGG54317.1, EGG54318.1, EGG54320.1, EGG54321.1, EGG54199.1
Mixed, incl. Glycosyl transferase family 8, and AfumC-like glycosyltransferase: EGG54702.1, EGG54703.1, EGG54704.1, EGG54705.1, EGG54706.1, EGG54707.1, EGG54708.1, EGG54709.1, EGG54710.1, EGG54711.1, EGG54712.1
Mixed, incl. Polyamine metabolic process, and Putative carbohydrate metabolism domain: EGG53667.1, EGG51974.1, EGG51975.1, EGG51976.1, EGG51977.1, EGG51978.1, EGG50936.1, EGG50937.1, EGG50938.1, EGG50939.1, EGG50069.1
Mixed, incl. Glycosyl transferase family 8, and Fucosyltransferase activity: EGG54702.1, EGG54703.1, EGG54704.1, EGG54705.1, EGG54706.1, EGG54707.1
Mixed, incl. Putative carbohydrate metabolism domain, and Acetyltransferase (GNAT) domain: EGG53667.1, EGG50937.1, EGG50938.1, EGG50939.1, EGG50069.1
Mixed, incl. Secretion, and Organelle organization: EGG58076.1, EGG58077.1, EGG58078.1, EGG57989.1, EGG57990.1, EGG57113.1, EGG57114.1, EGG57115.1, EGG57116.1, EGG57118.1, EGG57119.1, EGG56840.1, EGG56841.1, EGG56842.1, EGG56843.1, EGG56844.1, EGG55423.1, EGG55424.1, EGG55415.1, EGG54505.1, EGG54506.1, EGG54507.1, EGG54193.1, EGG54194.1, EGG54006.1, EGG53843.1, EGG53835.1, EGG53499.1, EGG53500.1, EGG53248.1, EGG53262.1, EGG53021.1, EGG53022.1, EGG52975.1, EGG52912.1, EGG52905.1, EGG52906.1, EGG51322.1, EGG51323.1, EGG51324.1, EGG51326.1, EGG51342.1, EGG51343.1, EGG51344.1, EGG51345.1, EGG51348.1, EGG51349.1, EGG51350.1, EGG51352.1, EGG51353.1, EGG51354.1, EGG51356.1, EGG51357.1, EGG51360.1, EGG51361.1, EGG51362.1, EGG51224.1, EGG51068.1
Mixed, incl. Secretion, and Exodeoxyribonuclease V complex: EGG54505.1, EGG54506.1, EGG54507.1, EGG53499.1, EGG53500.1, EGG53248.1, EGG53262.1, EGG52912.1, EGG52905.1, EGG52906.1, EGG51342.1, EGG51343.1, EGG51344.1, EGG51345.1, EGG51348.1, EGG51349.1, EGG51350.1, EGG51352.1, EGG51353.1, EGG51354.1, EGG51356.1, EGG51357.1, EGG51360.1, EGG51361.1, EGG51362.1, EGG51224.1, EGG51068.1
Mixed, incl. Exodeoxyribonuclease V complex, and Secretion: EGG53248.1, EGG53262.1, EGG51342.1, EGG51343.1, EGG51344.1, EGG51345.1, EGG51348.1, EGG51349.1, EGG51350.1, EGG51352.1, EGG51353.1, EGG51354.1, EGG51356.1, EGG51357.1, EGG51360.1, EGG51361.1, EGG51362.1
Mostly uncharacterized, incl. MobC-like protein, and TraG, P-loop domain: EGG51345.1, EGG51348.1, EGG51349.1, EGG51350.1, EGG51352.1, EGG51353.1, EGG51354.1, EGG51356.1, EGG51357.1, EGG51360.1, EGG51361.1
Mixed, incl. TraG, P-loop domain, and Protein of unknown function DUF4134: EGG51352.1, EGG51353.1, EGG51354.1, EGG51356.1, EGG51357.1
Mixed, incl. TraG, P-loop domain, and Conjugative transposon, TraJ: EGG54505.1, EGG54506.1, EGG54507.1, EGG52912.1, EGG52905.1, EGG52906.1
Mostly uncharacterized, incl. Helix-turn-helix domain, and PcfJ-like protein: EGG58076.1, EGG58077.1, EGG58078.1, EGG57989.1, EGG57990.1, EGG57113.1, EGG57114.1, EGG57115.1, EGG57116.1, EGG57118.1, EGG57119.1, EGG56840.1, EGG56841.1, EGG56842.1, EGG56843.1, EGG56844.1, EGG55423.1, EGG55424.1, EGG55415.1, EGG54193.1, EGG54194.1, EGG54006.1, EGG53843.1, EGG53835.1, EGG53021.1, EGG53022.1, EGG52975.1
Mixed, incl. Helix-turn-helix domain, and PcfJ-like protein: EGG58076.1, EGG58077.1, EGG58078.1, EGG57989.1, EGG57990.1, EGG57113.1, EGG57114.1, EGG57115.1, EGG57116.1, EGG57118.1, EGG57119.1, EGG55423.1, EGG55424.1, EGG55415.1, EGG54193.1, EGG54194.1, EGG54006.1, EGG53843.1, EGG53835.1, EGG53021.1, EGG53022.1, EGG52975.1
Mixed, incl. PcfJ-like protein, and Chromatin remodeling: EGG58076.1, EGG58077.1, EGG57989.1, EGG57990.1, EGG57113.1, EGG57114.1, EGG57115.1, EGG57116.1, EGG55423.1, EGG55424.1, EGG55415.1, EGG54193.1, EGG53843.1, EGG53835.1, EGG53021.1, EGG53022.1
Conjugative transposon, TraN, and Conjugative transposon, TraO: EGG58076.1, EGG58077.1, EGG57989.1, EGG57990.1, EGG54193.1
Mixed, incl. AfumC-like glycosyltransferase, and Glycosyl transferase family 8: EGG54708.1, EGG54709.1, EGG54710.1, EGG54711.1, EGG54712.1
PcfJ-like protein, and Helix-turn-helix domain: EGG57113.1, EGG57114.1, EGG57115.1, EGG57116.1, EGG53835.1, EGG53021.1, EGG53022.1
Mixed, incl. DNA primase activity, and HPT domain superfamily: EGG58078.1, EGG57118.1, EGG57119.1, EGG54194.1, EGG54006.1, EGG52975.1
Protein of unknown function DUF3408, and CobQ/CobB/MinD/ParA nucleotide binding domain: EGG56840.1, EGG56841.1, EGG56842.1, EGG56843.1, EGG56844.1
Mixed, incl. Helix-turn-helix domain: EGG51940.1, EGG51941.1, EGG51942.1, EGG51943.1, EGG51944.1, EGG51945.1
Mixed, incl. Bacterial mobilisation, and Protein of unknown function (DUF3408): EGG51888.1, EGG51889.1, EGG51890.1, EGG51891.1, EGG51892.1, EGG51893.1, EGG51894.1
Mixed, incl. DNA primase activity, and Helix-turn-helix domain, group 17: EGG53226.1, EGG53227.1, EGG53228.1, EGG53229.1, EGG53230.1, EGG53231.1, EGG53232.1, EGG53233.1, EGG53234.1, EGG53236.1, EGG53237.1, EGG53238.1, EGG53239.1, EGG53240.1
DNA primase activity, and Helix-turn-helix domain, group 17: EGG53236.1, EGG53237.1, EGG53238.1, EGG53239.1, EGG53240.1
Mixed, incl. Periplasmic binding protein-like I, and Beta-lactamase activity: EGG53226.1, EGG53227.1, EGG53228.1, EGG53229.1, EGG53230.1
Mixed, incl. Protein of unknown function DUF3876: EGG51340.1, EGG51341.1, EGG51346.1, EGG51347.1, EGG51351.1
Mixed, incl. Outer membrane protein Omp28, and Secretion system C-terminal sorting domain: EGG54652.1, EGG54653.1, EGG54654.1, EGG54655.1, EGG54656.1, EGG54657.1, EGG54658.1, EGG54659.1, EGG54660.1, EGG54661.1, EGG54662.1, EGG54663.1, EGG50379.1, EGG50380.1, EGG50381.1, EGG50382.1, EGG50385.1
Mixed, incl. Outer membrane protein Omp28, and Toluene degradation: EGG54652.1, EGG54653.1, EGG54654.1, EGG54655.1, EGG54656.1, EGG54657.1, EGG54658.1, EGG54659.1, EGG54660.1, EGG54661.1, EGG54662.1, EGG54663.1
Mixed, incl. Pfam phage integrase family, and Helix-turn-helix domain: EGG55944.1, EGG55948.1, EGG55066.1, EGG53763.1, EGG52163.1, EGG52164.1, EGG52165.1, EGG51884.1, EGG51885.1, EGG51886.1, EGG51887.1, EGG51915.1, EGG51916.1, EGG51917.1, EGG51918.1, EGG51919.1, EGG51920.1, EGG51921.1, EGG51922.1, EGG51923.1, EGG51924.1, EGG51925.1, EGG51926.1, EGG51967.1, EGG51968.1, EGG51086.1, EGG51087.1, EGG51088.1, EGG51089.1, EGG51090.1, EGG51091.1, EGG51092.1, EGG51094.1, EGG51095.1, EGG51096.1, EGG51097.1, EGG51098.1, EGG51122.1, EGG50288.1, EGG50289.1, EGG50290.1, EGG50291.1, EGG50292.1, EGG50293.1, EGG50294.1, EGG50295.1, EGG50296.1, EGG50094.1
Mixed, incl. Arm, DNA-binding domain, and Helix-turn-helix domain: EGG51884.1, EGG51885.1, EGG51886.1, EGG51887.1, EGG51915.1, EGG51916.1, EGG51917.1, EGG51918.1, EGG51919.1, EGG51920.1, EGG51921.1, EGG51922.1, EGG51923.1, EGG51924.1, EGG51925.1, EGG51926.1, EGG51967.1, EGG51968.1, EGG51122.1, EGG50288.1, EGG50289.1, EGG50290.1, EGG50291.1, EGG50292.1, EGG50293.1, EGG50294.1, EGG50295.1, EGG50296.1, EGG50094.1
Mixed, incl. DNA integration, and SinI-like, DNA-binding domain: EGG51915.1, EGG51916.1, EGG51917.1, EGG51918.1, EGG51919.1, EGG51920.1, EGG51921.1, EGG51922.1, EGG51923.1, EGG51924.1, EGG51925.1, EGG51926.1, EGG51967.1, EGG51968.1, EGG51122.1, EGG50288.1, EGG50289.1, EGG50290.1, EGG50291.1, EGG50292.1
Mixed, incl. SinI-like, DNA-binding domain, and Arm, DNA-binding domain: EGG51918.1, EGG51919.1, EGG51920.1, EGG51921.1, EGG51922.1, EGG51967.1, EGG51968.1, EGG51122.1, EGG50288.1, EGG50289.1, EGG50290.1, EGG50291.1, EGG50292.1
Mixed, incl. Bacterial mobilisation, and Endonuclease relaxase, MobA/VirD2: EGG51918.1, EGG51919.1, EGG51920.1, EGG51921.1, EGG51922.1
Outer membrane protein Omp28, and Secretion system C-terminal sorting domain: EGG54652.1, EGG54653.1, EGG54654.1, EGG54655.1, EGG54657.1
SinI-like, DNA-binding domain, and AAA domain: EGG50288.1, EGG50289.1, EGG50290.1, EGG50291.1, EGG50292.1
Integrase activity, and Core-binding (CB) domain: EGG50293.1, EGG50294.1, EGG50295.1, EGG50296.1, EGG50094.1
Mixed, incl. Heme binding, and LOG family: EGG55944.1, EGG55948.1, EGG55066.1, EGG53763.1, EGG51086.1, EGG51087.1, EGG51088.1, EGG51089.1, EGG51090.1, EGG51091.1, EGG51092.1, EGG51094.1, EGG51095.1, EGG51096.1, EGG51097.1, EGG51098.1
Mixed, incl. Heme binding, and RutC-like superfamily: EGG51086.1, EGG51087.1, EGG51088.1, EGG51089.1, EGG51090.1, EGG51091.1, EGG51092.1
Mixed, incl. LOG family, and Protein repair: EGG51094.1, EGG51095.1, EGG51096.1, EGG51097.1, EGG51098.1
Mixed, incl. DNA replication, synthesis of RNA primer, and Tryptophan synthase beta chain/beta chain-like: EGG55949.1, EGG55950.1, EGG55951.1, EGG55952.1, EGG55953.1, EGG55954.1, EGG55955.1, EGG55957.1, EGG55958.1, EGG55959.1, EGG55961.1
DNA replication, synthesis of RNA primer, and Arm, DNA-binding domain: EGG55951.1, EGG55952.1, EGG55953.1, EGG55954.1, EGG55955.1
